Organism: Arabidopsis lyrata
Source: AlyrataCyc enzyme list, placed on PMN pathways by enzyme name (computationally predicted pathway/genome database)

Steps:
1. (3S)-2,3-epoxy-2,3-dihydrosqualene => β-amyrin (EC 5.4.99.39)
   enzyme: beta-amyrin synthase, encoded by AL1033U10010, AL1033U10020, AL2G39420, AL2G39390, AL2G25240, AL2G38900, AL2G39400, AL2G26090, AL2G24750, AL2G38880, AL2G38860, AL2G39410, AL1G28760
2. (3S)-2,3-epoxy-2,3-dihydrosqualene => cycloartenol (EC 5.4.99.8)
   enzyme: cycloartenol synthase, encoded by AL3G44070

Genes (14): AL1033U10010, AL1033U10020, AL2G39420, AL2G39390, AL2G25240, AL2G38900, AL2G39400, AL2G26090, AL2G24750, AL2G38880, AL2G38860, AL2G39410, AL1G28760, AL3G44070

The pathway described above is: avenacin biosynthesis, initial reactions

Identifier: PWY-6115
Pathway class: Triterpenoid Biosynthesis
Linked pathways: cycloartenol -> phytosterol biosynthesis (plants); (3S)-2,3-epoxy-2,3-dihydrosqualene -> epoxysqualene biosynthesis
Evidence in the reference record: computational

Summary (from the reference record of this pathway):
avenacin is a antifungal saponins in which the aglycones are β-amyrin-derived pentacyclic triterpenoids esterified with either N-methylanthranilic acid or benzoic acid, and the sugar unit is a branched trisaccharide. They are found exclusively in Avena oat roots and have been implicated in the resistance of Avena seedlings to the fungal soil pathogen Gaeumannomyces graminis var. tritici, the causal agent of `take-all' disease of wheat and barley. The pentacyclic triterpenoid part of the avenacins, in common with the tetracyclic triterpenoid ring system of the phytosterols and their conjugates, is formed from mevalonic acid by way of isopentenyl diphosphate, farnesyl diphosphate and 2,3-oxidosqualene. The avenacin and phytosterol pathways then diverge with the cyclization of (3S)-2,3-epoxy-2,3-dihydrosqualene to form the β-amyrin needed for avenacin biosynthesis and the cycloartenol needed for phytosterol biosynthesis. The formation of avenacin from β-amyrin requires: (i) extensive oxyfunctionalization of the pentacyclic triterpenoid nucleus of b- amyrin, (ii) esterification of the partly or fully functionalized β-amyrin nucleus with either N-methylanthranilic acid, avenacin A-1 and B-1 or benzoic acid avenacin A-2 and B-2 [PMID 10872206].
